Organism: Olea europaea
Source: MapMan bin assignment (PLAZA 5.0)

Genes assigned to this bin (1):
- Oeu015466.1

MapMan bin: Coenzyme metabolism > coenzyme A biosynthesis > pantothenate biosynthesis > pantoate:beta-alanine ligase
Identifier: 7.4.1.2
Parent bin: Coenzyme metabolism > coenzyme A biosynthesis > pantothenate biosynthesis
